One subsystem of EMBL GEMs Fibrella aestuarina BUZ 2, a genome-scale metabolic model of Fibrella aestuarina BUZ 2: 58 reactions and 32 genes.
The model file names no subsystems; reactions are grouped by the subsystem or pathway that their identifiers have in BiGG, VMH, KEGG or MetaCyc, so a group may be only a fragment of its pathway.

- H+ [extracellular space] + 2-Phosphoglycolate [extracellular space] <-> 2-Phosphoglycolate [cytosol] + H+ [cytosol]. 2 Phosphoglycolate transport inout via proton symport, no gene assigned.
- 5-Methylthio-D-ribose [extracellular space] + H+ [extracellular space] <-> 5-Methylthio-D-ribose [cytosol] + H+ [cytosol]. 5 Methylthio D ribose transport inout via proton symport, no gene assigned.
- L Arabinitol [extracellular space] <-> L Arabinitol [cytosol]. L arabinitol transport via passive diffusion, no gene assigned.
- Adenosine [extracellular space] + H+ [extracellular space] -> Adenosine [cytosol] + H+ [cytosol]. Adenosine transport in via proton symport, encoded by WP_015331680.1.
- L-Arabinose [extracellular space] + H+ [extracellular space] <-> L-Arabinose [cytosol] + H+ [cytosol]. L-arabinose transport via proton symport, encoded by WP_015332704.1.
- L-Aspartate [extracellular space] + H+ [extracellular space] <-> L-Aspartate [cytosol] + H+ [cytosol]. L aspartate reversible transport via proton symport, encoded by WP_015333713.1.
- R R 2 3 Butanediol [cytosol] <-> R R 2 3 Butanediol [extracellular space]. R R  butanediol transport, no gene assigned.
- ATP [cytosol] + Cadmium [cytosol] + H2O [cytosol] -> ADP [cytosol] + H+ [cytosol] + Phosphate [cytosol] + Cadmium [extracellular space]. Cadmium transport out via ABC system (EC 3.6.3.46), encoded by WP_041259752.1.
- Cadmium [cytosol] + H+ [extracellular space] + Potassium [extracellular space] -> H+ [cytosol] + Potassium [cytosol] + Cadmium [extracellular space]. Cadminum transport out via antiport, encoded by WP_015056798.1.
- Phosphoenolpyruvate [cytosol] + Cellobiose [extracellular space] -> Pyruvate [periplasm] + 6pgg c [cytosol]. Cellobiose transport via PEP:Pyr PTS, no gene assigned.
- Citrate [extracellular space] + H+ [extracellular space] + Magnesium [extracellular space] -> Citrate [cytosol] + H+ [cytosol] + Magnesium [cytosol]. Citrate transport in via Mg complex, encoded by WP_015331969.1.
- Citrate [extracellular space] + H+ [extracellular space] + Mn2+ [extracellular space] -> Citrate [cytosol] + H+ [cytosol] + Mn2+ [cytosol]. Citrate transport in via Mn complex, encoded by WP_015331969.1.
- Citrate [extracellular space] + H+ [extracellular space] + Nickel [extracellular space] -> Citrate [cytosol] + H+ [cytosol] + Nickel [cytosol]. Citrate transport in via Ni complex, encoded by WP_015331969.1.
- Calcium [extracellular space] + Citrate [extracellular space] + H+ [extracellular space] -> Calcium [cytosol] + Citrate [cytosol] + H+ [cytosol]. Citrate transport in via Ca complex, encoded by WP_015331969.1.
- Cytidine [extracellular space] + H+ [extracellular space] -> Cytidine [cytosol] + H+ [cytosol]. Cytidine transport in via proton symport, encoded by WP_015331680.1.
- Ethanolamine [extracellular space] + H+ [extracellular space] -> Ethanolamine [cytosol] + H+ [cytosol]. Ethanolamine transport inout via proton symport, encoded by WP_015331735.1.
- ATP [cytosol] + H2O [cytosol] + Fe2+ [extracellular space] -> ADP [cytosol] + Fe2+ [cytosol] + H+ [cytosol] + Phosphate [cytosol]. Iron (II) transport via ABC system, encoded by WP_015330989.1.
- ATP [cytosol] + H2O [cytosol] + 2 Citrate [extracellular space] + Fe3+ [extracellular space] -> ADP [cytosol] + 2 Citrate [cytosol] + Fe3+ [cytosol] + H+ [cytosol] + Phosphate [cytosol]. Iron  III  dicitrate transport via ABC system, encoded by WP_015332797.1.
- D-Fructose [periplasm] + H+ [periplasm] -> D-Fructose [cytosol] + H+ [cytosol]. D-fructose transport in via proton symport (periplasm), encoded by WP_041259348.1.
- Fumarate [extracellular space] + H+ [extracellular space] <-> Fumarate [cytosol] + H+ [cytosol]. Fumarate reversible transport via symport, encoded by WP_041257908.1.
- 2 Phosphate [cytosol] + D-Glucose 1-phosphate [extracellular space] -> D-Glucose 1-phosphate [cytosol] + 2 Phosphate [extracellular space]. Glucose 1 phosphate transport via phosphate antiport, no gene assigned.
- D-Galactose [extracellular space] + H+ [extracellular space] -> D-Galactose [cytosol] + H+ [cytosol]. D galactose transport in via proton symport, encoded by WP_015330819.1 or WP_015332704.1.
- Phosphoenolpyruvate [cytosol] + Galactitol [extracellular space] -> Galactitol 1-phosphate [cytosol] + Pyruvate [cytosol]. Galactitol transport via PEP:Pyr PTS, no gene assigned.
- D-Galacturonate [extracellular space] + H+ [extracellular space] <-> D-Galacturonate [cytosol] + H+ [cytosol]. D-galacturonate transport via proton symport, reversible, encoded by WP_015332831.1 or WP_015334330.1.
- H+ [extracellular space] + D Gluconate [extracellular space] -> H+ [cytosol] + D Gluconate [cytosol]. D gluconate transport via proton symport, encoded by WP_015329631.1.
- D-Gluconate [extracellular space] + H+ [extracellular space] <-> D-Gluconate [cytosol] + H+ [cytosol]. D-gluconate transport via proton symport, reversible, encoded by WP_015329631.1 or WP_015332888.1 or WP_015334240.1.
- D-Glucuronate [extracellular space] + H+ [extracellular space] <-> D-Glucuronate [cytosol] + H+ [cytosol]. D-glucuronate transport via proton symport, reversible, encoded by WP_015332831.1 or WP_015334330.1.
- ATP [cytosol] + H2O [cytosol] + Beta-1,3/1,4-glucan (Barley, n=6, Glc beta1->3,4 Glc) [extracellular space] -> ADP [cytosol] + H+ [cytosol] + Phosphate [cytosol] + Beta-1,3/1,4-glucan (Barley, n=6, Glc beta1->3,4 Glc) [cytosol]. Glucan transport via ATP transporter, no gene assigned.
- ATP [cytosol] + H2O [cytosol] + Beta-1,3/1,4-glucan (Barley, n=4, Glc beta1->3,4 Glc) [extracellular space] -> ADP [cytosol] + H+ [cytosol] + Phosphate [cytosol] + Beta-1,3/1,4-glucan (Barley, n=4, Glc beta1->3,4 Glc) [cytosol]. Glucan transport via ATP transporter, no gene assigned.
- L-Glutamate [extracellular space] + H+ [extracellular space] <-> L-Glutamate [cytosol] + H+ [cytosol]. L glutamate transport via proton symport  reversible, encoded by WP_015333713.1.
- L-Glutamate [extracellular space] + Sodium [extracellular space] -> L-Glutamate [cytosol] + Sodium [cytosol]. Na+/glutamate symport, encoded by WP_015333713.1.
- Glycine betaine [extracellular space] + H+ [extracellular space] <-> Glycine betaine [cytosol] + H+ [cytosol]. Glycine betaine transport via proton symport, reversible, no gene assigned.
- Glycerol [extracellular space] -> Glycerol [cytosol]. Glycerol transport via uniport (facilitated diffusion), encoded by WP_015330711.1.
- H+ [periplasm] + Hexadecanoate (n-C16:0) [periplasm] -> H+ [cytosol] + Hexadecanoate (n-C16:0) [cytosol]. Hexadecanoate transport via proton symport, encoded by WP_015330322.1.
- ATP [cytosol] + H2O [cytosol] + Hexanesulfonate [extracellular space] -> ADP [cytosol] + H+ [cytosol] + Phosphate [cytosol] + Hexanesulfonate [cytosol]. Hexanesulfonate transport via ABC system, no gene assigned.
- H+ [extracellular space] + Magnesium [extracellular space] + Isocitrate [extracellular space] -> H+ [cytosol] + Isocitrate [cytosol] + Magnesium [cytosol]. Isocitrate transport in via Mg complex, encoded by WP_015331969.1.
- H+ [extracellular space] + Myo-Inositol [extracellular space] <-> H+ [cytosol] + Myo-Inositol [cytosol]. Inositol transport in via proton symport, no gene assigned.
- ATP [cytosol] + H2O [cytosol] + Potassium [extracellular space] -> ADP [cytosol] + H+ [cytosol] + Potassium [cytosol] + Phosphate [cytosol]. Potassium ABC transporter (EC 3.6.3.12), encoded by WP_015330308.1 and WP_015330309.1 and WP_015330310.1.
- H+ [extracellular space] + L-Malate [extracellular space] <-> H+ [cytosol] + L-Malate [cytosol]. L malate reversible transport via proton symport, encoded by WP_041257908.1.
- ATP [cytosol] + H2O [cytosol] + Maltoheptaose [extracellular space] -> ADP [cytosol] + H+ [cytosol] + Maltoheptaose [cytosol] + Phosphate [cytosol]. MALTHPabc, no gene assigned.
- Magnesium [extracellular space] -> Magnesium [cytosol]. Magnesium transport in/out via permease (no H+), encoded by WP_015329549.1 or WP_015332054.1.
- H+ [extracellular space] + Mn2+ [extracellular space] -> H+ [cytosol] + Mn2+ [cytosol]. Manganese transport in via proton symport, encoded by WP_015329699.1 or WP_015329845.1.
- H+ [periplasm] + Undecaprenyl diphosphate galactose-rhamnose-mannose-abequose-acetyl [cytosol] -> H+ [cytosol] + Undecaprenyl diphosphate galactose-rhamnose-mannose-abequose-acetyl [periplasm]. O-antigen unit (O5) translocase, no gene assigned.
- Undecaprenyl diphosphate galactose-rhamnose-mannose-abequose-acetyl [periplasm] -> Undecaprenyl diphosphate galactose-rhamnose-mannose-abequose-acetyl [extracellular space]. O-antigen unit (O5) translocase, no gene assigned.
- Phthiocerol dimycocerosate A (Mtb) [cytosol] -> Phthiocerol dimycocerosate A (Mtb) [extracellular space]. Pdima translocase, no gene assigned.
- H2O [cytosol] + Sodium [cytosol] + Diphosphate [cytosol] -> H+ [cytosol] + 2 Phosphate [cytosol] + Sodium [extracellular space]. Inorganic diphosphatase (sodium translocation), encoded by WP_015332910.1.
- H+ [extracellular space] + Sulfate [extracellular space] -> H+ [cytosol] + Sulfate [cytosol]. Sulfate transport in via proton symport, encoded by WP_015330687.1 or WP_015332974.1.
- Sulfur [extracellular space] <-> Sulfur [cytosol]. Sulfur diffusion, spontaneous (no gene).
- H+ [extracellular space] + Thymidine [extracellular space] -> H+ [cytosol] + Thymidine [cytosol]. Thymidine transport in via proton symport, encoded by WP_015331680.1.
- H+ [extracellular space] + Urate [extracellular space] <-> H+ [cytosol] + Urate [cytosol]. Urate permease, no gene assigned.
- ATP [cytosol] + H2O [cytosol] + Xylan (4 backbone units, 1 glcur side chain) [extracellular space] -> ADP [cytosol] + H+ [cytosol] + Phosphate [cytosol] + Xylan (4 backbone units, 1 glcur side chain) [cytosol]. Oligo-xylan ABC transport, no gene assigned.
- H+ [extracellular space] + D-Xylose [extracellular space] -> H+ [cytosol] + D-Xylose [cytosol]. D-xylose transport in via proton symport, encoded by WP_015330531.1 or WP_015332704.1.
- Citrate [extracellular space] + Co2+ [extracellular space] + H+ [extracellular space] -> Citrate [cytosol] + Co2+ [cytosol] + H+ [cytosol]. Citrate transport in via Co complex, encoded by WP_015331969.1.
- Co2+ [cytosol] <-> Co2+ [extracellular space]. Cobalt (Co+2) transport via diffusion (extracellular to cytoplasm), encoded by WP_015332054.1.
- Citrate [extracellular space] + H+ [extracellular space] + Zinc [extracellular space] -> Citrate [cytosol] + H+ [cytosol] + Zinc [cytosol]. Citrate transport in via Zn complex, encoded by WP_015331969.1.
- Zinc [cytosol] + H+ [extracellular space] + Potassium [extracellular space] -> H+ [cytosol] + Potassium [cytosol] + Zinc [extracellular space]. Zinc transport out via antiport, encoded by WP_015056798.1.
- ATP [cytosol] + H2O [cytosol] + Cu2+ [extracellular space] -> ADP [cytosol] + Cu2+ [cytosol] + H+ [cytosol] + Phosphate [cytosol]. Copper transport via ABC system (EC 3.6.3.4), no gene assigned.
- ATP [cytosol] + Cu2+ [cytosol] + H2O [cytosol] -> ADP [cytosol] + H+ [cytosol] + Phosphate [cytosol] + Cu2+ [extracellular space]. Copper export via ATPase (EC 3.6.3.4), encoded by WP_015056782.1 or WP_085950718.1.

Subsystem: Transport